Thiamine biosynthesis in Marinobacterium aestuarii ST58-10

Genome GCF_001651805.1 (Gammaproteobacteria); 8 of 11 orthologous groups present.

- ThiC, 4-amino-2-methyl-5-hydroxymethylpyrimidine (HMP) synthase ThiC (COG0422; EC 4.1.99.17): A8C75_RS20165 (WP_067386156.1, 631 aa)
- ThiD, Hydroxymethylpyrimidine/phosphomethylpyrimidine kinase (COG0351; EC 2.7.1.49;EC 2.7.4.7): A8C75_RS20195 (WP_067386161.1, 272 aa)
- ThiS, Sulfur carrier protein ThiS (COG2104): A8C75_RS00415 (WP_067376529.1, 66 aa), A8C75_RS19775 (WP_067386090.1, 67 aa)
- ThiE, Thiamine monophosphate synthase (COG0352; EC 2.5.1.3): A8C75_RS05315 (WP_067379130.1, 317 aa), A8C75_RS22095 (WP_067386606.1, 208 aa)
- ThiI, Adenylyl- and sulfurtransferase ThiI (COG0301; EC 2.8.1.4): A8C75_RS03485 (WP_067378164.1, 487 aa)
- ThiG, Thiazole synthase ThiGH, ThiG subunit (COG2022; EC 2.8.1.10): A8C75_RS00420 (WP_067376532.1, 263 aa), A8C75_RS19780 (WP_067386091.1, 245 aa)
- ThiH, 2-iminoacetate synthase ThiH (COG1060; EC 4.1.99.19): A8C75_RS03565 (WP_227819827.1, 376 aa), A8C75_RS03570 (WP_084783709.1, 413 aa)
- ThiL, Thiamine monophosphate kinase (COG0611; EC 2.7.4.16): A8C75_RS02085 (WP_067377418.1, 330 aa)
Not found in this genome: ThiM (COG2145), ThiN (COG1564), ThiR (COG1992)
